Glycerophospholipid metabolism in Streptomyces griseoluteus

Class: Membrane lipid metabolism. Proteins placed by automatic annotation (unreviewed entries).

Member: glycerol-3-phosphate dehydrogenase [NAD(P)(+)] (EC 1.1.1.94); glycerol-3-phosphate dehydrogenase (NAD(+)) (EC 1.1.1.8). Genes: gpsA (E5082_04700, A0A4Z1DRZ2)
  sn-glycerol 3-phosphate + NAD(+) = dihydroxyacetone phosphate + NADH + H(+) [RHEA:11092]
  sn-glycerol 3-phosphate + NADP(+) = dihydroxyacetone phosphate + NADPH + H(+) [RHEA:11096]
